Urate degradation in Bailinhaonella thermotolerans

Class: Purine metabolism. Proteins placed by automatic annotation (unreviewed entries).

Sub-pathway: (S)-allantoin from urate
Step 1 of 3: factor independent urate hydroxylase (EC 1.7.3.3). Genes: pucL (D5H75_32285, A0A3A4AAY4)
  urate + O2 + H2O = 5-hydroxyisourate + H2O2 [RHEA:21368]
